L-methionine biosynthesis via salvage pathway in Sarcophilus harrisii

Class: Amino-acid biosynthesis. Proteins placed by automatic annotation (unreviewed entries).

Sub-pathway: S-methyl-5-thio-alpha-D-ribose 1-phosphate from S-methyl-5'-thioadenosine (phosphorylase route)
Step 1 of 1: S-methyl-5'-thioadenosine phosphorylase (EC 2.4.2.28). Genes: MTAP (G3VJ26)
  S-methyl-5'-thioadenosine + phosphate = 5-(methylsulfanyl)-alpha-D-ribose 1-phosphate + adenine [RHEA:11852]

Sub-pathway: L-methionine from S-methyl-5-thio-alpha-D-ribose 1-phosphate
Step 1 of 6: S-methyl-5-thioribose-1-phosphate isomerase (EC 5.3.1.23). Genes: MRI1 (G3WDI6)
  5-(methylsulfanyl)-alpha-D-ribose 1-phosphate = 5-(methylsulfanyl)-D-ribulose 1-phosphate [RHEA:19989]
Step 2 of 6: methylthioribulose 1-phosphate dehydratase (EC 4.2.1.109). Genes: APIP (G3WDH7)
  5-(methylsulfanyl)-D-ribulose 1-phosphate = 5-methylsulfanyl-2,3-dioxopentyl phosphate + H2O [RHEA:15549]
Step 3 of 6: acireductone synthase (EC 3.1.3.77). Genes: ENOPH1 (A0A7N4NM25)
  5-methylsulfanyl-2,3-dioxopentyl phosphate + H2O = 1,2-dihydroxy-5-(methylsulfanyl)pent-1-en-3-one + phosphate [RHEA:21700]
Step 5 of 6: acireductone dioxygenase (Ni(2+)-requiring) (EC 1.13.11.53); acireductone dioxygenase (Fe(2+)-requiring) (EC 1.13.11.54). Genes: ADI1 (A0A7N4PIS0)
  1,2-dihydroxy-5-(methylsulfanyl)pent-1-en-3-one + O2 = 3-(methylsulfanyl)propanoate + CO + formate + 2 H(+) [RHEA:14161]
  1,2-dihydroxy-5-(methylsulfanyl)pent-1-en-3-one + O2 = 4-methylsulfanyl-2-oxobutanoate + formate + 2 H(+) [RHEA:24504]
